L-arginine biosynthesis in Cyclopterus lumpus

Class: Amino-acid biosynthesis. Proteins placed by automatic annotation (unreviewed entries).

Sub-pathway: L-arginine from L-ornithine and carbamoyl phosphate
Step 2 of 3: argininosuccinate synthase (EC 6.3.4.5). Genes: ass1 (A0A8C2ZDC8)
  L-citrulline + L-aspartate + ATP = 2-(N(omega)-L-arginino)succinate + AMP + diphosphate + H(+) [RHEA:10932]
